Organism: Prochlorococcus marinus str. MIT 9303. Proteins placed by automatic annotation (unreviewed entries).

Sub-pathway: L-histidine from 5-phospho-alpha-D-ribose 1-diphosphate
Step 1 of 9: ATP phosphoribosyltransferase (EC 2.4.2.17). Genes: hisG (P9303_08231, A2C7W4)
  1-(5-phospho-beta-D-ribosyl)-ATP + diphosphate = 5-phospho-alpha-D-ribose 1-diphosphate + ATP [RHEA:18473]
Step 3 of 9: phosphoribosyl-AMP cyclohydrolase (EC 3.5.4.19); phosphoribosyl-ATP diphosphatase (EC 3.6.1.31). Genes: hisI (P9303_18291, A2CAR1)
  1-(5-phospho-beta-D-ribosyl)-5'-AMP + H2O = 1-(5-phospho-beta-D-ribosyl)-5-[(5-phospho-beta-D-ribosylamino)methylideneamino]imidazole-4-carboxamide [RHEA:20049]
  1-(5-phospho-beta-D-ribosyl)-ATP + H2O = 1-(5-phospho-beta-D-ribosyl)-5'-AMP + diphosphate + H(+) [RHEA:22828]
Step 5 of 9: imidazole glycerol-phosphate synthase (EC 4.3.2.10). Genes: hisF (P9303_20641, A2CBE0)
  5-[(5-phospho-1-deoxy-D-ribulos-1-ylimino)methylamino]-1-(5-phospho-beta-D-ribosyl)imidazole-4-carboxamide + L-glutamine = D-erythro-1-(imidazol-4-yl)glycerol 3-phosphate + 5-amino-1-(5-phospho-beta-D-ribosyl)imidazole-4-carboxamide + L-glutamate + H(+) [RHEA:24793]
Step 5 of 9: imidazole glycerol-phosphate synthase (EC 4.3.2.10); glutaminase (EC 3.5.1.2). Genes: hisH (P9303_01071, A2C5V2), hisH (P9303_09111, A2C852), hisH (P9303_20151, A2CB97)
  5-[(5-phospho-1-deoxy-D-ribulos-1-ylimino)methylamino]-1-(5-phospho-beta-D-ribosyl)imidazole-4-carboxamide + L-glutamine = D-erythro-1-(imidazol-4-yl)glycerol 3-phosphate + 5-amino-1-(5-phospho-beta-D-ribosyl)imidazole-4-carboxamide + L-glutamate + H(+) [RHEA:24793]
  L-glutamine + H2O = L-glutamate + NH4(+) [RHEA:15889]
Step 9 of 9: histidinol dehydrogenase (EC 1.1.1.23). Genes: hisD (P9303_04331, A2C6S5)
  L-histidinol + 2 NAD(+) + H2O = L-histidine + 2 NADH + 3 H(+) [RHEA:20641]

Pathway: L-histidine biosynthesis (amino-acid biosynthesis) in Prochlorococcus marinus str. MIT 9303.
